(R)-mevalonate biosynthesis in Natronolimnobius baerhuensis

Class: Metabolic intermediate biosynthesis. Proteins placed by automatic annotation (unreviewed entries).

Sub-pathway: (R)-mevalonate from acetyl-CoA
Step 3 of 3: hydroxymethylglutaryl-CoA reductase (NADPH) (EC 1.1.1.34). Genes: B2G88_16120 (A0A202E6N0)
  (R)-mevalonate + 2 NADP(+) + CoA = (3S)-3-hydroxy-3-methylglutaryl-CoA + 2 NADPH + 2 H(+) [RHEA:15989]
